A KEGG organism pathway
Organism: Brucella intermedia (Prokaryotes > Bacteria > Alphaproteobacteria > Brucella)
The steps and any description are KEGG's general ones. This genome's genes are matched to them by orthology.

## Reaction sequence 1
1) L-Leucine <=> 4-Methyl-2-oxopentanoate. L-Leucine + 2-Oxoglutarate <=> 4-Methyl-2-oxopentanoate + L-Glutamate (R01090, EC 2.6.1.42). Catalysed by branched-chain amino acid aminotransferase: IAR37_11480, IAR37_17445.
2) 4-Methyl-2-oxopentanoate + Enzyme N6-(lipoyl)lysine => [Dihydrolipoyllysine-residue (2-methylpropanoyl)transferase] S-(3-methylbutanoyl)dihydrolipoyllysine. 4-Methyl-2-oxopentanoate + Thiamin diphosphate <=> 3-Methyl-1-hydroxybutyl-ThPP + CO2 (R07601, EC 1.2.4.4). Catalysed by 2-oxoisovalerate dehydrogenase E1 component subunit alpha: IAR37_18505; 2-oxoisovalerate dehydrogenase E1 component subunit beta: IAR37_18500. Then: 3-Methyl-1-hydroxybutyl-ThPP + Enzyme N6-(lipoyl)lysine <=> [Dihydrolipoyllysine-residue (2-methylpropanoyl)transferase] S-(3-methylbutanoyl)dihydrolipoyllysine + Thiamin diphosphate (R07602, EC 1.2.4.4). Catalysed by 2-oxoisovalerate dehydrogenase E1 component subunit alpha: IAR37_18505; 2-oxoisovalerate dehydrogenase E1 component subunit beta: IAR37_18500.
3) [Dihydrolipoyllysine-residue (2-methylpropanoyl)transferase] S-(3-methylbutanoyl)dihydrolipoyllysine => 3-Methylbutanoyl-CoA + Enzyme N6-(dihydrolipoyl)lysine. 3-Methylbutanoyl-CoA + Enzyme N6-(dihydrolipoyl)lysine <=> CoA + [Dihydrolipoyllysine-residue (2-methylpropanoyl)transferase] S-(3-methylbutanoyl)dihydrolipoyllysine (R04097, EC 2.3.1.168). Catalysed by 2-oxoisovalerate dehydrogenase E2 component (dihydrolipoyl transacylase): IAR37_18495.
4) Enzyme N6-(dihydrolipoyl)lysine => Enzyme N6-(lipoyl)lysine. Enzyme N6-(dihydrolipoyl)lysine + NAD+ <=> Enzyme N6-(lipoyl)lysine + NADH + H+ (R07618, EC 1.8.1.4). Catalysed by dihydrolipoyl dehydrogenase: IAR37_01510, lpdA (IAR37_09500), lpdA (IAR37_18490).
5) From the product of step 3: 3-Methylbutanoyl-CoA => 3-Methylcrotonyl-CoA. 3-Methylbutanoyl-CoA + FAD <=> 3-Methylcrotonyl-CoA + FADH2 (R04095, EC 1.3.8.4, 1.3.8.7). Catalysed by acyl-CoA dehydrogenase: IAR37_12050, IAR37_19840; isovaleryl-CoA dehydrogenase: IAR37_02865.
6) 3-Methylcrotonyl-CoA => 3-Methylglutaconyl-CoA. ATP + 3-Methylcrotonyl-CoA + HCO3- <=> ADP + Orthophosphate + 3-Methylglutaconyl-CoA (R04138, EC 6.4.1.4). Catalysed by 3-methylcrotonyl-CoA carboxylase alpha subunit: IAR37_02875; 3-methylcrotonyl-CoA carboxylase beta subunit: IAR37_02870.
7) 3-Methylglutaconyl-CoA <=> (S)-3-Hydroxy-3-methylglutaryl-CoA. (S)-3-Hydroxy-3-methylglutaryl-CoA <=> 3-Methylglutaconyl-CoA + H2O (R02085, EC 4.2.1.18). Catalysed by methylglutaconyl-CoA hydratase: IAR37_02885.
8) (S)-3-Hydroxy-3-methylglutaryl-CoA => Acetoacetate. (S)-3-Hydroxy-3-methylglutaryl-CoA <=> Acetyl-CoA + Acetoacetate (R01360, EC 4.1.3.4). Catalysed by hydroxymethylglutaryl-CoA lyase: IAR37_02880.

## Reaction sequence 2
1) Propanoyl-CoA => (S)-Methylmalonyl-CoA. ATP + Propanoyl-CoA + HCO3- <=> ADP + Orthophosphate + (S)-Methylmalonyl-CoA (R01859, EC 6.4.1.3). Catalysed by propionyl-CoA carboxylase alpha subunit: IAR37_09800; propionyl-CoA carboxylase beta subunit: IAR37_09795.
2) (S)-Methylmalonyl-CoA <=> (R)-Methylmalonyl-CoA. (R)-Methylmalonyl-CoA <=> (S)-Methylmalonyl-CoA (R02765, EC 5.1.99.1). Catalysed by methylmalonyl-CoA/ethylmalonyl-CoA epimerase: mce (IAR37_07495).
3) (R)-Methylmalonyl-CoA <=> Succinyl-CoA (R00833, EC 5.4.99.2). Catalysed by methylmalonyl-CoA mutase: scpA (IAR37_09805).

## Further reactions
- 3-Methyl-2-oxobutanoic acid + Thiamin diphosphate => 2-Methyl-1-hydroxypropyl-ThPP. 3-Methyl-2-oxobutanoic acid + Thiamin diphosphate <=> 2-Methyl-1-hydroxypropyl-ThPP + CO2 (R07599, EC 1.2.4.4). Catalysed by 2-oxoisovalerate dehydrogenase E1 component subunit alpha: IAR37_18505; 2-oxoisovalerate dehydrogenase E1 component subunit beta: IAR37_18500.
- 2-Methyl-1-hydroxypropyl-ThPP + Enzyme N6-(lipoyl)lysine <=> [Dihydrolipoyllysine-residue (2-methylpropanoyl)transferase] S-(2-methylpropanoyl)dihydrolipoyllysine + Thiamin diphosphate (R07600, EC 1.2.4.4). Catalysed by 2-oxoisovalerate dehydrogenase E1 component subunit alpha: IAR37_18505; 2-oxoisovalerate dehydrogenase E1 component subunit beta: IAR37_18500.
- (S)-3-Methyl-2-oxopentanoic acid + Thiamin diphosphate => 2-Methyl-1-hydroxybutyl-ThPP. (S)-3-Methyl-2-oxopentanoic acid + Thiamin diphosphate <=> 2-Methyl-1-hydroxybutyl-ThPP + CO2 (R07603, EC 1.2.4.4). Catalysed by 2-oxoisovalerate dehydrogenase E1 component subunit alpha: IAR37_18505; 2-oxoisovalerate dehydrogenase E1 component subunit beta: IAR37_18500.
- Enzyme N6-(lipoyl)lysine + 2-Methyl-1-hydroxybutyl-ThPP => [Dihydrolipoyllysine-residue (2-methylpropanoyl)transferase] S-(2-methylbutanoyl)dihydrolipoyllysine + Thiamin diphosphate. 2-Methyl-1-hydroxybutyl-ThPP + Enzyme N6-(lipoyl)lysine <=> [Dihydrolipoyllysine-residue (2-methylpropanoyl)transferase] S-(2-methylbutanoyl)dihydrolipoyllysine + Thiamin diphosphate (R07604, EC 1.2.4.4). Catalysed by 2-oxoisovalerate dehydrogenase E1 component subunit alpha: IAR37_18505; 2-oxoisovalerate dehydrogenase E1 component subunit beta: IAR37_18500.
- [Dihydrolipoyllysine-residue (2-methylpropanoyl)transferase] S-(2-methylbutanoyl)dihydrolipoyllysine => (S)-2-Methylbutanoyl-CoA + Enzyme N6-(dihydrolipoyl)lysine. (S)-2-Methylbutanoyl-CoA + Enzyme N6-(dihydrolipoyl)lysine <=> CoA + [Dihydrolipoyllysine-residue (2-methylpropanoyl)transferase] S-(2-methylbutanoyl)dihydrolipoyllysine (R03174, EC 2.3.1.168). Catalysed by 2-oxoisovalerate dehydrogenase E2 component (dihydrolipoyl transacylase): IAR37_18495.
- (S)-2-Methylbutanoyl-CoA => 2-Methylbut-2-enoyl-CoA. (S)-2-Methylbutanoyl-CoA + Acceptor <=> 2-Methylbut-2-enoyl-CoA + Reduced acceptor (R03172, EC 1.3.8.1, 1.3.8.7). Catalysed by butyryl-CoA dehydrogenase: IAR37_15585; acyl-CoA dehydrogenase: IAR37_12050, IAR37_19840.
- 2-Methylbut-2-enoyl-CoA => (2S,3S)-3-Hydroxy-2-methylbutanoyl-CoA. (2S,3S)-3-Hydroxy-2-methylbutanoyl-CoA <=> 2-Methylbut-2-enoyl-CoA + H2O (R04204, EC 4.2.1.17). Catalysed by enoyl-CoA hydratase: IAR37_02690; 3-hydroxyacyl-CoA dehydrogenase / enoyl-CoA hydratase / 3-hydroxybutyryl-CoA epimerase: IAR37_15995.
- (2S,3S)-3-Hydroxy-2-methylbutanoyl-CoA <=> 2-Methylacetoacetyl-CoA. (2S,3S)-3-Hydroxy-2-methylbutanoyl-CoA + NAD+ <=> 2-Methylacetoacetyl-CoA + NADH + H+ (R04203, EC 1.1.1.35). Catalysed by 3-hydroxyacyl-CoA dehydrogenase / enoyl-CoA hydratase / 3-hydroxybutyryl-CoA epimerase: IAR37_15995.
- 2-Methylacetoacetyl-CoA => Propanoyl-CoA + Acetyl-CoA. Propanoyl-CoA + Acetyl-CoA <=> CoA + 2-Methylacetoacetyl-CoA (R00927, EC 2.3.1.16). Catalysed by acetyl-CoA acyltransferase: IAR37_21505.
- Acetyl-CoA <=> Acetoacetyl-CoA. 2 Acetyl-CoA <=> CoA + Acetoacetyl-CoA (R00238, EC 2.3.1.16, 2.3.1.9). Catalysed by acetyl-CoA C-acetyltransferase: IAR37_21505, IAR37_00505, IAR37_15590, IAR37_15990.
- [Dihydrolipoyllysine-residue (2-methylpropanoyl)transferase] S-(2-methylpropanoyl)dihydrolipoyllysine => 2-Methylpropanoyl-CoA + Enzyme N6-(dihydrolipoyl)lysine. 2-Methylpropanoyl-CoA + Enzyme N6-(dihydrolipoyl)lysine <=> CoA + [Dihydrolipoyllysine-residue (2-methylpropanoyl)transferase] S-(2-methylpropanoyl)dihydrolipoyllysine (R02662, EC 2.3.1.168). Catalysed by 2-oxoisovalerate dehydrogenase E2 component (dihydrolipoyl transacylase): IAR37_18495.
- 2-Methylpropanoyl-CoA => 2-Methylprop-2-enoyl-CoA. 2-Methylpropanoyl-CoA + Acceptor <=> 2-Methylprop-2-enoyl-CoA + Reduced acceptor (R02661, EC 1.3.8.1, 1.3.8.7). Catalysed by butyryl-CoA dehydrogenase: IAR37_15585; acyl-CoA dehydrogenase: IAR37_12050, IAR37_19840.
- 2-Methylprop-2-enoyl-CoA => (S)-3-Hydroxyisobutyryl-CoA. 2-Methylprop-2-enoyl-CoA + H2O <=> (S)-3-Hydroxyisobutyryl-CoA (R04224, EC 4.2.1.17). Catalysed by enoyl-CoA hydratase: IAR37_02690; 3-hydroxyacyl-CoA dehydrogenase / enoyl-CoA hydratase / 3-hydroxybutyryl-CoA epimerase: IAR37_15995.
- (S)-3-Hydroxyisobutyrate <=> (S)-Methylmalonate semialdehyde. (S)-3-Hydroxyisobutyrate + NAD+ <=> (S)-Methylmalonate semialdehyde + NADH + H+ (R05066, EC 1.1.1.31). Catalysed by 3-hydroxyisobutyrate dehydrogenase: mmsB (IAR37_10470), IAR37_13690.
- (S)-Methylmalonate semialdehyde => Methylmalonate. (S)-Methylmalonate semialdehyde + NAD+ + H2O <=> Methylmalonate + NADH + H+ (R03869, EC 1.2.1.3). Catalysed by aldehyde dehydrogenase (NAD+): IAR37_12955, IAR37_17395, IAR37_20960.
- 3-Methylcrotonyl-CoA <=> 3-Hydroxyisovaleryl-CoA. 3-Hydroxyisovaleryl-CoA <=> 3-Methylcrotonyl-CoA + H2O (R04137, EC 4.2.1.17). Catalysed by enoyl-CoA hydratase: IAR37_02690; 3-hydroxyacyl-CoA dehydrogenase / enoyl-CoA hydratase / 3-hydroxybutyryl-CoA epimerase: IAR37_15995.
- Acetoacetate => Acetoacetyl-CoA. ATP + Acetoacetate + CoA <=> AMP + Diphosphate + Acetoacetyl-CoA (R01357, EC 6.2.1.16). Catalysed by acetoacetyl-CoA synthetase: IAR37_02860.
- L-Valine <=> 3-Methyl-2-oxobutanoic acid. L-Valine + 2-Oxoglutarate <=> 3-Methyl-2-oxobutanoic acid + L-Glutamate (R01214, EC 2.6.1.42). Catalysed by branched-chain amino acid aminotransferase: IAR37_11480, IAR37_17445.
- 2-Methyl-3-oxopropanoate => Propanoyl-CoA. 2-Methyl-3-oxopropanoate + CoA + NAD+ <=> Propanoyl-CoA + CO2 + NADH + H+ (R00922, EC 1.2.1.27). Catalysed by malonate-semialdehyde dehydrogenase (acetylating) / methylmalonate-semialdehyde dehydrogenase: IAR37_00815.
- L-Isoleucine <=> (S)-3-Methyl-2-oxopentanoic acid. L-Isoleucine + 2-Oxoglutarate <=> (S)-3-Methyl-2-oxopentanoic acid + L-Glutamate (R02199, EC 2.6.1.42). Catalysed by branched-chain amino acid aminotransferase: IAR37_11480, IAR37_17445.
- L-3-Aminoisobutanoate <=> (S)-Methylmalonate semialdehyde. L-Alanine + (S)-Methylmalonate semialdehyde <=> Pyruvate + L-3-Aminoisobutanoate (R04187, EC 2.6.1.18). Catalysed by beta-alanine--pyruvate transaminase: IAR37_12235.

## Other genes on the map
- IAR37_08135: NAD(P)-dependent oxidoreductase

This pathway is Valine, leucine and isoleucine degradation - Brucella intermedia.
KEGG pathway oin00280
Class: Metabolism > Amino acid metabolism

## Modules complete in this genome
- Leucine degradation, leucine => acetoacetate + acetyl-CoA (M00036)
- Propanoyl-CoA metabolism, propanoyl-CoA => succinyl-CoA (M00741)
